AGORA2 Bacillus velezensis L H15: Alanine and aspartate metabolism
Organism: Bacillus velezensis L H15
10 reactions and 15 genes.

reaction | equation | compartment | EC | gene rule | PMID
Alanine glyoxylate aminotransferase (irreversible) | L-alanine + glyoxylate => Glycine + Pyruvate | cytosol | 2.6.1.44 | Bacillus_velezensis_L_H15__.RAST.CDS.3053 and Bacillus_velezensis_L_H15__.RAST.CDS.3053 | -
Alanine dehydrogenase (EC 1.4.1.1) | L-alanine + H2O + NAD+ <=> H+ + NADH + Ammonium + Pyruvate | cytosol | 1.4.1.1 | Bacillus_velezensis_L_H15__.RAST.CDS.2990 | -
Alanine Racemase | L-alanine <=> D-alanine | cytosol | 5.1.1.1 | Bacillus_velezensis_L_H15__.RAST.CDS.446 or Bacillus_velezensis_L_H15__.RAST.CDS.2352 | -
D-alanine--D-alanine ligase (EC 6.3.2.4) | 2 D-alanine + ATP => ADP + D-Alanyl-D-alanine + H+ + phosphate | cytosol | 6.3.2.4 | - | -
D-Amino acid dehydrogenase | D-alanine + FAD + H2O => FADH2 + Ammonium + Pyruvate | cytosol | 1.4.99.1 | Bacillus_velezensis_L_H15__.RAST.CDS.3065 | -
L-Asparagine Amidohydrolase / Cyanoamino Acid Metabolism / Nitrogen Metabolism Ec:3.5.1.1 Ec:3.5.1.38 | L-asparagine + H2O => L-aspartate + Ammonium | cytosol | 3.5.1.38 | Bacillus_velezensis_L_H15__.RAST.CDS.248 | -
Argininosuccinate Synthase | L-aspartate + ATP + L-citrulline => AMP + N(omega)-(L-Arginino)succinate + H+ + Diphosphate | cytosol | 6.3.4.5 | Bacillus_velezensis_L_H15__.RAST.CDS.2758 | -
Argininosuccinate Lyase | N(omega)-(L-Arginino)succinate <=> L-arginine + Fumarate | cytosol | 4.3.2.1 | Bacillus_velezensis_L_H15__.RAST.CDS.2757 | -
L-aspartase | L-aspartate => Fumarate + Ammonium | cytosol | 4.3.1.1 | Bacillus_velezensis_L_H15__.RAST.CDS.2263 | -
Aspartate Transaminase | 2-Oxoglutarate + L-aspartate <=> L-glutamate + Oxaloacetate | cytosol | 2.6.1.1 | Bacillus_velezensis_L_H15__.RAST.CDS.2938 or Bacillus_velezensis_L_H15__.RAST.CDS.2143 or Bacillus_velezensis_L_H15__.RAST.CDS.520 or Bacillus_velezensis_L_H15__.RAST.CDS.496 or Bacillus_velezensis_L_H15__.RAST.CDS.318 or Bacillus_velezensis_L_H15__.RAST.CDS.3244 | -